Metabolic network seed_Seed272562_1 of Clostridium acetobutylicum (strain ATCC 824 / DSM 792 / JCM 1419 / IAM 19013 / LMG 5710 / NBRC 13948 / NRRL B-527 / VKM B-1787 / 2291 / W): one group of reactions.

- 2-Phospho-4-(cytidine 5'-diphospho)-2-C-methyl-D-erythritol CMP-lyase (cyclizing) (rxn03910): CMP + 2-C-methyl-D-erythritol 2,4-cyclic diphosphate <=> 4-CDP-2-C-methyl-D-erythritol 2-phosphate [cytoplasm]. Genes: peg.603
- ATP diphosphate-lyase (cyclizing; 3',5'-cyclic-AMP-forming) (rxn00065): ATP => diphosphate + 3',5'-cyclic AMP [cytoplasm]. Genes: peg.816

Group: Lyases: phosphorus-oxygen lyases (EC 4.6)
